Pectin degradation in Paenibacillus yonginensis

Class: Glycan metabolism. Proteins placed by automatic annotation (unreviewed entries).

Sub-pathway: 2-dehydro-3-deoxy-D-gluconate from pectin
Step 4 of 5: 5-dehydro-4-deoxy-D-glucuronate isomerase (EC 5.3.1.17). Genes: kduI (AWM70_12080, A0A1B1N1F8)
  5-dehydro-4-deoxy-D-glucuronate = 3-deoxy-D-glycero-2,5-hexodiulosonate [RHEA:23896]
